Aminoacyl-tRNA synthetases in Brucepastera parasyntrophica RmG11

Genome GCF_022376835.1 (Spirochaetota); 19 of 26 orthologous groups present.

- AlaS, Alanyl-tRNA synthetase (COG0013; EC 6.1.1.7): K7I13_RS04785 (WP_255948422.1, 600 aa)
- AsnS, Aspartyl/asparaginyl-tRNA synthetase (COG0017; EC 6.1.1.22): K7I13_RS13355 (WP_255946471.1, 466 aa)
- ArgS, Arginyl-tRNA synthetase (COG0018; EC 6.1.1.19): K7I13_RS04130 (WP_255948209.1, 587 aa)
- AspS, Aspartyl-tRNA synthetase (COG0173; EC 6.1.1.12): K7I13_RS08435 (WP_255944835.1, 590 aa)
- CysS, Cysteinyl-tRNA synthetase (COG0215; EC 6.1.1.16): K7I13_RS05140 (WP_255948524.1, 484 aa)
- GatA, Asp-tRNAAsn/Glu-tRNAGln amidotransferase A subunit or related amidase (COG0154; EC 6.3.5.7): K7I13_RS05605 (WP_255948652.1, 479 aa)
- GatB, Asp-tRNAAsn/Glu-tRNAGln amidotransferase B subunit (COG0064): K7I13_RS05600 (WP_255948645.1, 501 aa), K7I13_RS06550 (WP_255948902.1, 605 aa)
- GatC, Asp-tRNAAsn/Glu-tRNAGln amidotransferase C subunit (COG0721): K7I13_RS05610 (WP_255948653.1, 103 aa)
- GRS1, Glycyl-tRNA synthetase (COG0423; EC 6.1.1.14): K7I13_RS13500 (WP_255946522.1, 450 aa)
- IleS, Isoleucyl-tRNA synthetase (COG0060; EC 6.1.1.5): K7I13_RS00455 (WP_255947140.1, 1080 aa)
- LysS, Lysyl-tRNA synthetase (class I) (COG1384; EC 6.1.1.6): K7I13_RS07055 (WP_255949252.1, 529 aa), K7I13_RS15115 (WP_255946943.1, 437 aa)
- MetG, Methionyl-tRNA synthetase (COG0143; EC 6.1.1.10): K7I13_RS01405 (WP_255947386.1, 776 aa)
- PheS, Phenylalanyl-tRNA synthetase alpha subunit (COG0016; EC 6.1.1.20): K7I13_RS09120 (WP_255944957.1, 518 aa)
- ProS, Prolyl-tRNA synthetase (COG0442; EC 6.1.1.15): K7I13_RS06595 (WP_255948916.1, 604 aa)
- SerS, Seryl-tRNA synthetase (COG0172; EC 6.1.1.11): K7I13_RS13395 (WP_255946488.1, 425 aa)
- TrpS, Tryptophanyl-tRNA synthetase (COG0180; EC 6.1.1.2): K7I13_RS14455 (WP_255946777.1, 361 aa)
- TyrS, Tyrosyl-tRNA synthetase (COG0162; EC 6.1.1.1): K7I13_RS13525 (WP_255946526.1, 406 aa)
- ThrS, Threonyl-tRNA synthetase (COG0441; EC 6.1.1.3): K7I13_RS02215 (WP_255947622.1, 550 aa), K7I13_RS04500 (WP_255948317.1, 585 aa)
- ValS, Valyl-tRNA synthetase (COG0525; EC 6.1.1.9): K7I13_RS03425 (WP_255947952.1, 895 aa)
Not found in this genome: GlyS (COG0751), GlyQ (COG0752), HisS (COG0124), LeuS (COG0495), LysU (COG1190), PheT (COG0072), SepRS (COG2024)
